Organism: Arachis duranensis. Proteins placed by automatic annotation (unreviewed entries).

Sub-pathway: glutathione from L-cysteine and L-glutamate
Step 1 of 2: glutamate--cysteine ligase (EC 6.3.2.2). Genes: LOC107479947 (A0A6P4CWB5)
  L-cysteine + L-glutamate + ATP = gamma-L-glutamyl-L-cysteine + ADP + phosphate + H(+) [RHEA:13285]

Pathway: glutathione biosynthesis (sulfur metabolism) in Arachis duranensis.
